UMP biosynthesis via salvage pathway in Filobacillus milosensis

Class: Pyrimidine metabolism. Proteins placed by automatic annotation (unreviewed entries).

Sub-pathway: UMP from uracil
Step 1 of 1: uracil phosphoribosyltransferase (EC 2.4.2.9). Genes: upp (E3U55_11065, A0A4Y8IJD2)
  UMP + diphosphate = 5-phospho-alpha-D-ribose 1-diphosphate + uracil [RHEA:13017]

Sub-pathway: UMP from uridine
Step 1 of 1: uridine/cytidine kinase (EC 2.7.1.48). Genes: udk (E3U55_00405, A0A4Y8IV68)
  uridine + ATP = UMP + ADP + H(+) [RHEA:16825]
  cytidine + ATP = CMP + ADP + H(+) [RHEA:24674]
